Vesicle trafficking > exocytic trafficking > secretory vesicle trafficking > ECHIDNA-YIP trafficking complex
Coffea canephora, MapMan bin assignment (PLAZA 5.0)

Identifier: 22.5.3.2
Parent bin: Vesicle trafficking > exocytic trafficking > secretory vesicle trafficking
Child terms with annotated genes: Vesicle trafficking > exocytic trafficking > secretory vesicle trafficking > ECHIDNA-YIP trafficking complex > component ECHIDNA (1); Vesicle trafficking > exocytic trafficking > secretory vesicle trafficking > ECHIDNA-YIP trafficking complex > component YIP4 (1); Vesicle trafficking > exocytic trafficking > secretory vesicle trafficking > ECHIDNA-YIP trafficking complex > component YIP5 (1)

Vesicle trafficking > exocytic trafficking > secretory vesicle trafficking > ECHIDNA-YIP trafficking complex > component ECHIDNA (1):
- Cc02_g35110

Vesicle trafficking > exocytic trafficking > secretory vesicle trafficking > ECHIDNA-YIP trafficking complex > component YIP4 (1):
- Cc06_g13310

Vesicle trafficking > exocytic trafficking > secretory vesicle trafficking > ECHIDNA-YIP trafficking complex > component YIP5 (1):
Cc02_g33510
